Organism: Brassica oleracea
Source: MapMan bin assignment (PLAZA 5.0)

Genes assigned to this bin (1):
- BolC5t33330H

MapMan bin: Chromatin organisation > nucleosome remodeling > other chromatin remodeling activities > Rad54-like group > chromatin remodeling factor (RAD54)
Identifier: 12.4.8.1.1
Parent bin: Chromatin organisation > nucleosome remodeling > other chromatin remodeling activities > Rad54-like group
